Organism: Aquilegia oxysepala
Source: MapMan bin assignment (PLAZA 5.0)

Genes assigned to this bin (9):
Aqoxy144s001, Aqoxy1G01176, Aqoxy2G00149, Aqoxy2G00150, Aqoxy3G01903, Aqoxy3G02590, Aqoxy5G04167, Aqoxy7G00897, Aqoxy7G01354

MapMan bin: RNA biosynthesis > organelle machinery > transcriptional regulation > basal transcription factor (Sigma)
Identifier: 15.6.2.1
Parent bin: RNA biosynthesis > organelle machinery > transcriptional regulation
